A KEGG organism pathway
Organism: Comamonas aquatica (Prokaryotes > Bacteria > Betaproteobacteria > Comamonas)
Projected from a reference pathway through KEGG orthologs, so not all of it need apply to this organism.

Reactions
- Geranylgeranyl diphosphate => Prephytoene diphosphate. 2 Geranylgeranyl diphosphate <=> Diphosphate + Prephytoene diphosphate (R02065, EC 2.5.1.32). Catalysed by 15-cis-phytoene synthase: hpnD (KAQ61_10030).
- Prephytoene diphosphate => 15-cis-Phytoene. Prephytoene diphosphate <=> Diphosphate + 15-cis-Phytoene (R04218, EC 2.5.1.32). Catalysed by 15-cis-phytoene synthase: hpnD.
- Prephytoene diphosphate => 15-cis-Phytoene. Prephytoene diphosphate <=> all-trans-Phytoene + Diphosphate (R07270, EC 2.5.1.32). Catalysed by 15-cis-phytoene synthase: hpnD.

Name of this pathway: Carotenoid biosynthesis - Comamonas aquatica
KEGG pathway caqt00906
Class: Metabolism > Metabolism of terpenoids and polyketides
